# Multi-process regulation > Rop-GTPase regulatory system > ROP GTPase effector activities > GTPase effector (RIP)

Organism: Carica papaya
Source: MapMan bin assignment (PLAZA 5.0)

Genes assigned to this bin (3):
- Cpa.g.sc45.32
- Cpa.g.sc77.96
- Cpa.g.sc318.2

Identifier: 27.4.5.1
Parent bin: Multi-process regulation > Rop-GTPase regulatory system > ROP GTPase effector activities
